Peptide metabolism in Hafnia paralvei FDAARGOS 158
Subsystem of AGORA2 Hafnia paralvei FDAARGOS 158, a genome-scale metabolic model of Hafnia paralvei FDAARGOS 158, version 2.01. It holds 18 reactions and 8 genes.
Reactions are grouped by the subsystem they have in other AGORA2 strains.

reaction | equation | compartment | EC | gene rule | PMID
ALAASP1c: Hydrolysis of L-alanyl-L-aspartate | L-alanyl-L-aspartate + Water <-> L-alanine + L-aspartate | cytoplasm | 3.4.11.23 | Hafnia_paralvei_FDAARGOS_158__.RAST.CDS.1796 or Hafnia_paralvei_FDAARGOS_158__.RAST.CDS.2903 or Hafnia_paralvei_FDAARGOS_158__.RAST.CDS.1415 or Hafnia_paralvei_FDAARGOS_158__.RAST.CDS.2169 or Hafnia_paralvei_FDAARGOS_158__.RAST.CDS.3545 or Hafnia_paralvei_FDAARGOS_158__.RAST.CDS.1859 or Hafnia_paralvei_FDAARGOS_158__.RAST.CDS.52 or Hafnia_paralvei_FDAARGOS_158__.RAST.CDS.2279 | -
ALAGLN1c: Hydrolysis of L-alanyl-L-glutamine | L-alanyl-L-glutamine + Water <-> L-alanine + L-glutamine | cytoplasm | 3.4.11.23 | Hafnia_paralvei_FDAARGOS_158__.RAST.CDS.1796 or Hafnia_paralvei_FDAARGOS_158__.RAST.CDS.2903 or Hafnia_paralvei_FDAARGOS_158__.RAST.CDS.1415 or Hafnia_paralvei_FDAARGOS_158__.RAST.CDS.2169 or Hafnia_paralvei_FDAARGOS_158__.RAST.CDS.3545 or Hafnia_paralvei_FDAARGOS_158__.RAST.CDS.1859 or Hafnia_paralvei_FDAARGOS_158__.RAST.CDS.52 or Hafnia_paralvei_FDAARGOS_158__.RAST.CDS.2279 | -
ALAGLU1c: Hydrolysis of L-alanyl-L-glutamate | L-alanyl-L-glutamate + Water <-> L-alanine + L-glutamate | cytoplasm | 3.4.11.23 | Hafnia_paralvei_FDAARGOS_158__.RAST.CDS.1796 or Hafnia_paralvei_FDAARGOS_158__.RAST.CDS.2903 or Hafnia_paralvei_FDAARGOS_158__.RAST.CDS.1415 or Hafnia_paralvei_FDAARGOS_158__.RAST.CDS.2169 or Hafnia_paralvei_FDAARGOS_158__.RAST.CDS.3545 or Hafnia_paralvei_FDAARGOS_158__.RAST.CDS.1859 or Hafnia_paralvei_FDAARGOS_158__.RAST.CDS.52 or Hafnia_paralvei_FDAARGOS_158__.RAST.CDS.2279 | -
ALAGLY1c: Hydrolysis of L-alanylglycine | L-alanylglycine + Water <-> L-alanine + Glycine | cytoplasm | 3.4.11.23 | Hafnia_paralvei_FDAARGOS_158__.RAST.CDS.1796 or Hafnia_paralvei_FDAARGOS_158__.RAST.CDS.2903 or Hafnia_paralvei_FDAARGOS_158__.RAST.CDS.1415 or Hafnia_paralvei_FDAARGOS_158__.RAST.CDS.2169 or Hafnia_paralvei_FDAARGOS_158__.RAST.CDS.3545 or Hafnia_paralvei_FDAARGOS_158__.RAST.CDS.1859 or Hafnia_paralvei_FDAARGOS_158__.RAST.CDS.52 or Hafnia_paralvei_FDAARGOS_158__.RAST.CDS.2279 | -
ALAHIS1c: Hydrolysis of L-alanyl-L-histidine | L-alanyl-L-histidine + Water <-> L-alanine + L-histidine | cytoplasm | 3.4.11.23 | Hafnia_paralvei_FDAARGOS_158__.RAST.CDS.1796 or Hafnia_paralvei_FDAARGOS_158__.RAST.CDS.2903 or Hafnia_paralvei_FDAARGOS_158__.RAST.CDS.1415 or Hafnia_paralvei_FDAARGOS_158__.RAST.CDS.2169 or Hafnia_paralvei_FDAARGOS_158__.RAST.CDS.3545 or Hafnia_paralvei_FDAARGOS_158__.RAST.CDS.1859 or Hafnia_paralvei_FDAARGOS_158__.RAST.CDS.52 or Hafnia_paralvei_FDAARGOS_158__.RAST.CDS.2279 | -
ALALEU1c: Hydrolysis of L-alanyl-L-leucine | L-alanyl-L-leucine + Water <-> L-alanine + L-leucine | cytoplasm | 3.4.11.23 | Hafnia_paralvei_FDAARGOS_158__.RAST.CDS.1796 or Hafnia_paralvei_FDAARGOS_158__.RAST.CDS.1415 or Hafnia_paralvei_FDAARGOS_158__.RAST.CDS.2903 or Hafnia_paralvei_FDAARGOS_158__.RAST.CDS.2169 or Hafnia_paralvei_FDAARGOS_158__.RAST.CDS.3545 or Hafnia_paralvei_FDAARGOS_158__.RAST.CDS.1859 or Hafnia_paralvei_FDAARGOS_158__.RAST.CDS.52 or Hafnia_paralvei_FDAARGOS_158__.RAST.CDS.2279 | -
ALATHR1c: Hydrolysis of L-alanyl-L-threonine | L-alanyl-L-threonine + Water <-> L-alanine + L-threonine | cytoplasm | 3.4.11.23 | Hafnia_paralvei_FDAARGOS_158__.RAST.CDS.1796 or Hafnia_paralvei_FDAARGOS_158__.RAST.CDS.1415 or Hafnia_paralvei_FDAARGOS_158__.RAST.CDS.2903 or Hafnia_paralvei_FDAARGOS_158__.RAST.CDS.2169 or Hafnia_paralvei_FDAARGOS_158__.RAST.CDS.3545 or Hafnia_paralvei_FDAARGOS_158__.RAST.CDS.1859 or Hafnia_paralvei_FDAARGOS_158__.RAST.CDS.52 or Hafnia_paralvei_FDAARGOS_158__.RAST.CDS.2279 | -
METALA1c: Hydrolysis of L-methionyl-L-alanine | Water + L-methionyl-L-alanine <-> L-alanine + L-methionine | cytoplasm | 3.4.11.23 | Hafnia_paralvei_FDAARGOS_158__.RAST.CDS.1796 or Hafnia_paralvei_FDAARGOS_158__.RAST.CDS.2903 or Hafnia_paralvei_FDAARGOS_158__.RAST.CDS.1415 or Hafnia_paralvei_FDAARGOS_158__.RAST.CDS.2169 or Hafnia_paralvei_FDAARGOS_158__.RAST.CDS.3545 or Hafnia_paralvei_FDAARGOS_158__.RAST.CDS.1859 or Hafnia_paralvei_FDAARGOS_158__.RAST.CDS.52 or Hafnia_paralvei_FDAARGOS_158__.RAST.CDS.2279 | -
GLYMET1c: Hydrolysis of Glycyl-L-methionine | Glycyl-L-methionine + Water <-> Glycine + L-methionine | cytoplasm | 3.4.11.23 | Hafnia_paralvei_FDAARGOS_158__.RAST.CDS.1796 or Hafnia_paralvei_FDAARGOS_158__.RAST.CDS.1415 or Hafnia_paralvei_FDAARGOS_158__.RAST.CDS.2903 or Hafnia_paralvei_FDAARGOS_158__.RAST.CDS.2169 or Hafnia_paralvei_FDAARGOS_158__.RAST.CDS.3545 or Hafnia_paralvei_FDAARGOS_158__.RAST.CDS.1859 or Hafnia_paralvei_FDAARGOS_158__.RAST.CDS.52 or Hafnia_paralvei_FDAARGOS_158__.RAST.CDS.2279 | -
GLYASN1c: Hydrolysis of Glycyl-L-asparagine | Glycyl-L-asparagine + Water <-> L-asparagine + Glycine | cytoplasm | 3.4.11.23 | Hafnia_paralvei_FDAARGOS_158__.RAST.CDS.1796 or Hafnia_paralvei_FDAARGOS_158__.RAST.CDS.1415 or Hafnia_paralvei_FDAARGOS_158__.RAST.CDS.2903 or Hafnia_paralvei_FDAARGOS_158__.RAST.CDS.2169 or Hafnia_paralvei_FDAARGOS_158__.RAST.CDS.3545 or Hafnia_paralvei_FDAARGOS_158__.RAST.CDS.1859 or Hafnia_paralvei_FDAARGOS_158__.RAST.CDS.52 or Hafnia_paralvei_FDAARGOS_158__.RAST.CDS.2279 | -
GLYASP1c: Hydrolysis of Glycyl-L-aspartate | Glycyl-L-aspartate + Water <-> L-aspartate + Glycine | cytoplasm | 3.4.11.23 | Hafnia_paralvei_FDAARGOS_158__.RAST.CDS.1796 or Hafnia_paralvei_FDAARGOS_158__.RAST.CDS.1415 or Hafnia_paralvei_FDAARGOS_158__.RAST.CDS.2903 or Hafnia_paralvei_FDAARGOS_158__.RAST.CDS.2169 or Hafnia_paralvei_FDAARGOS_158__.RAST.CDS.3545 or Hafnia_paralvei_FDAARGOS_158__.RAST.CDS.1859 or Hafnia_paralvei_FDAARGOS_158__.RAST.CDS.52 or Hafnia_paralvei_FDAARGOS_158__.RAST.CDS.2279 | -
GLYGLN1c: Hydrolysis of Glycyl-L-glutamine | Glycyl-L-glutamine + Water <-> L-glutamine + Glycine | cytoplasm | 3.4.11.23 | Hafnia_paralvei_FDAARGOS_158__.RAST.CDS.1796 or Hafnia_paralvei_FDAARGOS_158__.RAST.CDS.2903 or Hafnia_paralvei_FDAARGOS_158__.RAST.CDS.1415 or Hafnia_paralvei_FDAARGOS_158__.RAST.CDS.2169 or Hafnia_paralvei_FDAARGOS_158__.RAST.CDS.3545 or Hafnia_paralvei_FDAARGOS_158__.RAST.CDS.1859 or Hafnia_paralvei_FDAARGOS_158__.RAST.CDS.52 or Hafnia_paralvei_FDAARGOS_158__.RAST.CDS.2279 | -
GLYGLU1c: Hydrolysis of Glycyl-L-glutamate | Glycyl-L-glutamate + Water <-> L-glutamate + Glycine | cytoplasm | 3.4.11.23 | Hafnia_paralvei_FDAARGOS_158__.RAST.CDS.1796 or Hafnia_paralvei_FDAARGOS_158__.RAST.CDS.1415 or Hafnia_paralvei_FDAARGOS_158__.RAST.CDS.2903 or Hafnia_paralvei_FDAARGOS_158__.RAST.CDS.2169 or Hafnia_paralvei_FDAARGOS_158__.RAST.CDS.3545 or Hafnia_paralvei_FDAARGOS_158__.RAST.CDS.1859 or Hafnia_paralvei_FDAARGOS_158__.RAST.CDS.52 or Hafnia_paralvei_FDAARGOS_158__.RAST.CDS.2279 | -
GLYLEUHYDROc: Hydrolysis of Glycylleucine | Glycylleucine + Water <-> Glycine + L-leucine | cytoplasm | 3.4.11.2 | Hafnia_paralvei_FDAARGOS_158__.RAST.CDS.1796 or Hafnia_paralvei_FDAARGOS_158__.RAST.CDS.1415 or Hafnia_paralvei_FDAARGOS_158__.RAST.CDS.2903 or Hafnia_paralvei_FDAARGOS_158__.RAST.CDS.2169 or Hafnia_paralvei_FDAARGOS_158__.RAST.CDS.3545 or Hafnia_paralvei_FDAARGOS_158__.RAST.CDS.1859 or Hafnia_paralvei_FDAARGOS_158__.RAST.CDS.52 or Hafnia_paralvei_FDAARGOS_158__.RAST.CDS.2279 | -
GLYPHEHYc: Hydrolysis of Glycylphenylalanine | Glycylphenylalanine + Water <-> Glycine + L-phenylalanine | cytoplasm | 3.4.11.2 | Hafnia_paralvei_FDAARGOS_158__.RAST.CDS.1796 or Hafnia_paralvei_FDAARGOS_158__.RAST.CDS.1415 or Hafnia_paralvei_FDAARGOS_158__.RAST.CDS.2903 or Hafnia_paralvei_FDAARGOS_158__.RAST.CDS.2169 or Hafnia_paralvei_FDAARGOS_158__.RAST.CDS.3545 or Hafnia_paralvei_FDAARGOS_158__.RAST.CDS.1859 or Hafnia_paralvei_FDAARGOS_158__.RAST.CDS.52 or Hafnia_paralvei_FDAARGOS_158__.RAST.CDS.2279 | -
GLYPROPRO1c: Hydrolysis of Prolylglycine | Glycylproline + Water <-> Glycine + L-proline | cytoplasm | 3.4.13.18 | Hafnia_paralvei_FDAARGOS_158__.RAST.CDS.1796 or Hafnia_paralvei_FDAARGOS_158__.RAST.CDS.1415 or Hafnia_paralvei_FDAARGOS_158__.RAST.CDS.2903 or Hafnia_paralvei_FDAARGOS_158__.RAST.CDS.2169 or Hafnia_paralvei_FDAARGOS_158__.RAST.CDS.3545 or Hafnia_paralvei_FDAARGOS_158__.RAST.CDS.1859 or Hafnia_paralvei_FDAARGOS_158__.RAST.CDS.52 or Hafnia_paralvei_FDAARGOS_158__.RAST.CDS.2279 | -
GLYTYR1c: Hydrolysis of Glycyl-L-tyrosine | Glycyl-L-tyrosine + Water <-> Glycine + L-tyrosine | cytoplasm | 3.4.11.23 | Hafnia_paralvei_FDAARGOS_158__.RAST.CDS.1796 or Hafnia_paralvei_FDAARGOS_158__.RAST.CDS.1415 or Hafnia_paralvei_FDAARGOS_158__.RAST.CDS.2903 or Hafnia_paralvei_FDAARGOS_158__.RAST.CDS.2169 or Hafnia_paralvei_FDAARGOS_158__.RAST.CDS.3545 or Hafnia_paralvei_FDAARGOS_158__.RAST.CDS.1859 or Hafnia_paralvei_FDAARGOS_158__.RAST.CDS.52 or Hafnia_paralvei_FDAARGOS_158__.RAST.CDS.2279 | -
AMPTASEGC: Gly-Cys aminopeptidase | Gly-Cys + Water -> L-cysteine + Glycine | cytoplasm | - | Hafnia_paralvei_FDAARGOS_158__.RAST.CDS.1796 or Hafnia_paralvei_FDAARGOS_158__.RAST.CDS.1415 or Hafnia_paralvei_FDAARGOS_158__.RAST.CDS.2903 or Hafnia_paralvei_FDAARGOS_158__.RAST.CDS.2169 or Hafnia_paralvei_FDAARGOS_158__.RAST.CDS.3545 or Hafnia_paralvei_FDAARGOS_158__.RAST.CDS.1859 or Hafnia_paralvei_FDAARGOS_158__.RAST.CDS.52 or Hafnia_paralvei_FDAARGOS_158__.RAST.CDS.2279 | -

Genes: Hafnia_paralvei_FDAARGOS_158__.RAST.CDS.1796, Hafnia_paralvei_FDAARGOS_158__.RAST.CDS.2903, Hafnia_paralvei_FDAARGOS_158__.RAST.CDS.1415, Hafnia_paralvei_FDAARGOS_158__.RAST.CDS.2169, Hafnia_paralvei_FDAARGOS_158__.RAST.CDS.3545, Hafnia_paralvei_FDAARGOS_158__.RAST.CDS.1859, Hafnia_paralvei_FDAARGOS_158__.RAST.CDS.52, Hafnia_paralvei_FDAARGOS_158__.RAST.CDS.2279